Ergothioneine biosynthesis in Thermocatellispora tengchongensis

Class: Amino-acid biosynthesis. Proteins placed by automatic annotation (unreviewed entries).

Member: L-histidine N(alpha)-methyltransferase (EC 2.1.1.44). Genes: egtD (HNP84_001031, A0A840P5M7)
  L-histidine + 3 S-adenosyl-L-methionine = hercynine + 3 S-adenosyl-L-homocysteine + 3 H(+) [RHEA:38471]
Member: gamma-glutamyl hercynylcysteine S-oxide synthase (EC 1.14.99.50). Genes: egtB (HNP84_001033, A0A840P260)
  gamma-L-glutamyl-L-cysteine + hercynine + O2 = gamma-L-glutamyl-hercynylcysteine S-oxide + H2O [RHEA:42672]
Member: gamma-glutamyl hercynylcysteine S-oxide hydrolase (EC 3.5.1.118). Genes: egtC (HNP84_001032, A0A840NYP4)
  gamma-L-glutamyl-hercynylcysteine S-oxide + H2O = S-(hercyn-2-yl)-L-cysteine S-oxide + L-glutamate [RHEA:42684]
